# Protein homeostasis > protein quality control > ER Quality Control (ERQC) machinery > BiP chaperone system > nucleotide exchange factor (Sil1)

Organism: Punica granatum
Source: MapMan bin assignment (PLAZA 5.0)

Genes assigned to this bin (1):
- PGR102G0396

Identifier: 19.1.1.2.6
Parent bin: Protein homeostasis > protein quality control > ER Quality Control (ERQC) machinery > BiP chaperone system
